AGORA2 Megasphaera massiliensis NP3: Propanoate metabolism
Organism: Megasphaera massiliensis NP3
3 reactions and 4 genes.
Reactions are grouped by the subsystem they have in other AGORA2 strains.

1. Acetoacetyl Coenzyme A:Acetate Coa-Transferase, EC 6.2.1.16
   Acetoacetate + ATP + CoA → Acetoacetyl-CoA + AMP + Diphosphate  (cytoplasm)
   Genes: TX77_RS11850 and unknown gene

2. Phosphate acetyltransferase, EC 2.3.1.8
   phosphate + Propanoyl-CoA → CoA + Propanoyl phosphate  (cytoplasm)
   Genes: TX77_RS00800 or TX77_RS10810

3. Propionate kinase, EC 2.7.2.1
   ADP + Propanoyl phosphate ⇌ ATP + Propionate  (cytoplasm)
   Genes: TX77_RS04365